Organism: Ostreococcus lucimarinus
Source: OlucimarinusCyc enzyme list, placed on PMN pathways by enzyme name (computationally predicted pathway/genome database)

Steps:
1. L-leucine + 2-oxoglutarate <=> L-glutamate + 4-methyl-2-oxopentanoate (EC 2.6.1.6, 2.6.1.42)
   enzyme: leucine transaminase, encoded by EUGENE.0800010212, EUGENE.0400010473
2. 4-methyl-2-oxopentanoate + coenzyme A + NAD+ => isovaleryl-CoA + CO2 + NADH (EC 1.2.1.25)
   no enzyme is linked to this step in the database
3. isovaleryl-CoA + an oxidized electron-transfer flavoprotein + H+ => 3-methylcrotonyl-CoA + a reduced electron-transfer flavoprotein (EC 1.3.8.4)
   no enzyme is linked to this step in the database
4. 3-methylcrotonyl-CoA + hydrogen carbonate + ATP => 3-methylglutaconyl-CoA + ADP + phosphate + H+ (EC 6.4.1.4)
   no enzyme is linked to this step in the database
5. H2O + 3-methylglutaconyl-CoA => (S)-3-hydroxy-3-methylglutaryl-CoA (EC 4.2.1.18)
   no enzyme is linked to this step in the database
6. (S)-3-hydroxy-3-methylglutaryl-CoA => acetoacetate + acetyl-CoA (EC 4.1.3.4)
   no enzyme is linked to this step in the database

Genes (2): EUGENE.0800010212, EUGENE.0400010473

Pathway name: L-leucine degradation I

Identifier: LEU-DEG2-PWY
Pathway class: L-leucine Degradation
Evidence in the reference record: computational

Summary (from the reference record of this pathway):
In plants the branched-chain amino acids, leucine, isoleucine and valine, can be broken down. The end products of the catabolic pathways, acetyl-CoA, propionyl-CoA and acetoacetate, enter the TCA cycle to generate energy. The branched-chain amino acids promote their own degradations, but only during seed germination, senescence, or under sugar starvation. It suggests the degradation pathways provide alternative carbon sources for the plant during severe conditions. In addition, the branched-chain amino acids and their derived alpha-keto acids are cytotoxic. Thus the degradation pathways may be an important detoxification mechanism to prevent their build-up. Degradation of the three branched-chain amino acids shares the same enzymes for the initial steps. All the Arabidopsis enzymes for leucine degradation have been detected in mitochondria [PMID 14764908], suggesting a mitochondrial location of the pathway. A few later step enzymes for isoleucine and valine degradation were not detected in this organelle. Rather, they were found in peroxisomes. It is possible that the degradation of isoleucine and valine spans mitochondria and peroxisomes in Arabidopsis [PMID 14764908]. In some other plants including mung bean and sunflower, isolated peroxisomes can convert labeled branched-chain amino acids to propionyl- and acetyl-CoAs. It indicates peroxisomes could be the sole location of branched-chain amino acid degradation pathways in certain species [PMID 16666252, 16667190].
